XMP biosynthesis via de novo pathway in Pseudoalteromonas byunsanensis

Class: Purine metabolism. Proteins placed by automatic annotation (unreviewed entries).

Sub-pathway: XMP from IMP
Step 1 of 1: IMP dehydrogenase (EC 1.1.1.205). Genes: guaB (BIW53_17975, A0A1S1MYU0)
  IMP + NAD(+) + H2O = XMP + NADH + H(+) [RHEA:11708]
